TCA cycle II (plants and fungi) in Paragemmobacter aquarius
Subsystem of Gemmobacter-aquarius (paromita98/RECONSTRUCTION-OF-GENOME-SCALE-METABOLIC-MODEL), a genome-scale metabolic model of Paragemmobacter aquarius. It holds 19 reactions and 9 genes.

reaction | equation | compartment | EC | gene rule | PMID
rxn00248_c0: (S)-malate:NAD+ oxidoreductase | NAD + L-Malate <-> H+ + NADH + Oxaloacetate | cytosol | 1.1.1.37 | NZ_CP028918_1_2715142_2716008 | -
rxn00256_c0: acetyl-CoA:oxaloacetate C-acetyltransferase (thioester-hydrolysing) | H2O + Acetyl-CoA + Oxaloacetate -> H+ + CoA + Citrate | cytosol | 2.3.3.3, 2.3.3.16, 2.3.3.1, 4.1.3.7 | - | -
rxn00973_c0: citrate hydroxymutase | Citrate <-> Isocitrate | cytosol | 4.2.1.3, 4.2.1.4 | - | -
rxn00505_c0: Isocitrate:NAD+ oxidoreductase (decarboxylating) | NAD + Isocitrate -> CO2 + NADH + 2-Oxoglutarate | cytosol | 1.1.1.87, 1.1.1.286 | - | -
rxn01388_c0: isocitrate hydro-lyase (cis-aconitate-forming) | Isocitrate <-> H2O + cis-Aconitate | cytosol | 4.2.1.3, 4.2.1.4 | - | -
rxn00974_c0: citrate hydro-lyase (cis-aconitate-forming) | Citrate <-> H2O + cis-Aconitate | cytosol | 4.2.1.3, 4.2.1.4 | - | -
rxn15280_c0: isocitrate hydro-lyase (cis-aconitate-forming) | D-threo-Isocitric acid <-> H2O + cis-Aconitate | cytosol | 4.2.1.3, 4.2.1.4 | - | -
rxn15281_c0: isocitrate hydro-lyase (cis-aconitate-forming) | D-erythro-Isocitric acid <-> H2O + cis-Aconitate | cytosol | 4.2.1.3, 4.2.1.4 | - | -
rxn15171_c0: citrate hydroxymutase | Citrate <-> D-threo-Isocitric acid | cytosol | 4.2.1.3, 4.2.1.4 | - | -
rxn15172_c0: citrate hydroxymutase | Citrate <-> D-erythro-Isocitric acid | cytosol | 4.2.1.3, 4.2.1.4 | - | -
rxn00799_c0: (S)-malate hydro-lyase (fumarate-forming) | L-Malate <-> H2O + Fumarate | cytosol | 4.2.1.2 | NZ_CP028918_1_2397657_2399033 | -
rxn08527_c0: fumarate reductase | Fumarate + Menaquinol 8 -> Succinate + Menaquinone 8 | cytosol | 1.3.5.1 | NZ_CP028918_1_2706923_2706237 | -
rxn00285_c0: Succinate:CoA ligase (ADP-forming) | ATP + CoA + Succinate <-> Phosphate + ADP + Succinyl-CoA | cytosol | 6.2.1.5 | (NZ_CP028918_1_2717133_2718323 or NZ_CP028918_1_3345120_3346265) and (NZ_CP028918_1_2719524_2720243 or NZ_CP028918_1_299156_299824 or NZ_CP028918_1_3346304_3347182) | -
rxn09272_c0: fumarate reductase complex (i.e. FRD, involved in anaerobic respiration, repressed in aerobic respiration) | Succinate + Ubiquinone-8 -> Fumarate + Ubiquinol-8 | cytosol | 1.3.5.1 | NZ_CP028918_1_2706923_2706237 or NZ_CP028918_1_2709538_2707760 | -
rxn08528_c0: fumarate reductase | Fumarate + 2-Demethylmenaquinol 8 -> Succinate + 2-Demethylmenaquinone 8 | cytosol | 1.3.5.1 | NZ_CP028918_1_2706923_2706237 | -
rxn09417_c0: Succinic dehydrogenase | Succinate + Ubiquinone-6 -> Fumarate + Ubiquinol-6 | cytosol | 1.3.5.1 | NZ_CP028918_1_2706923_2706237 or NZ_CP028918_1_2709538_2707760 | -
rxn13706_c0: succinate dehydrogenase (menaquinol 7:0 proton) | Fumarate [cytosol] + mql7 [extracellular space] <-> Succinate [cytosol] + Menaquinone 7 [extracellular space] | several | 1.3.5.1 | NZ_CP028918_1_2706923_2706237 | -
rxn13707_c0: succinate dehydrogenase (methylmenaquinol 7: 0proton) | Fumarate [cytosol] + methymenaquinol 7 [extracellular space] -> Succinate [cytosol] + methylmenaquinone 7 [extracellular space] | several | 1.3.5.1 | NZ_CP028918_1_2706923_2706237 | -
rxn01731_c0: Itaconate:CoA ligase (ADP-forming) | H+ + ATP + CoA + Itaconate <-> Phosphate + ADP + Itaconyl-CoA | cytosol | 6.2.1.5 | (NZ_CP028918_1_2717133_2718323 or NZ_CP028918_1_3345120_3346265) and (NZ_CP028918_1_2719524_2720243 or NZ_CP028918_1_299156_299824 or NZ_CP028918_1_3346304_3347182) | -

Genes: NZ_CP028918_1_2715142_2716008, NZ_CP028918_1_2717133_2718323, NZ_CP028918_1_3345120_3346265, NZ_CP028918_1_2719524_2720243, NZ_CP028918_1_299156_299824, NZ_CP028918_1_3346304_3347182, NZ_CP028918_1_2397657_2399033, NZ_CP028918_1_2706923_2706237, NZ_CP028918_1_2709538_2707760